5,6,7,8-tetrahydromethanopterin biosynthesis in candidate division MSBL1 archaeon SCGC-AAA259B11

Class: Cofactor biosynthesis. Proteins placed by automatic annotation (unreviewed entries).

Member: beta-ribofuranosylphenol 5'-phosphate synthase (EC 2.4.2.54). Genes: AKJ61_01590 (A0A133U785), AKJ61_01010 (A0A133U7X6)
  5-phospho-alpha-D-ribose 1-diphosphate + 4-hydroxybenzoate + H(+) = 4-(beta-D-ribofuranosyl)phenol 5'-phosphate + CO2 + diphosphate [RHEA:48556]
